EMBL GEMs Chlamydia psittaci 6BC: Nucleotide Salvage Pathway
Organism: Chlamydia psittaci 6BC
59 reactions and 16 genes.
The model file names no subsystems; reactions are grouped by the subsystem or pathway that their identifiers have in BiGG, VMH, KEGG or MetaCyc, so a group may be only a fragment of its pathway.

- AMP + ATP ⇌ 2 ADP in the cytosol. Adenylate kinase (EC 2.7.4.3), encoded by G5O_RS07845 [WP_006343210_1].
- AMP + GTP ⇌ ADP + GDP in the cytosol. Adentylate kinase (GTP) (EC 2.7.4.4), encoded by G5O_RS07845 [WP_006343210_1] or gmk [WP_006343319_1].
- AMP + H2O → Adenine + Alpha-D-Ribose 5-phosphate in the cytosol. AMP nucleosidase (EC 3.2.2.4), encoded by G5O_RS09495 [WP_006343531_1].
- Adenine + 5-Phospho-alpha-D-ribose 1-diphosphate → AMP + Diphosphate in the cytosol. Adenine phosphoribosyltransferase (EC 2.4.2.8), no gene assigned.
- ATP + H+ + H2O → ITP + Ammonium in the cytosol. ATP amine hydrolysis (spontaneous) (EC 3.5.4.18), spontaneous (no gene).
- AMP + ITP ⇌ ADP + IDP in the cytosol. Adentylate kinase (ITP), encoded by G5O_RS07845 [WP_006343210_1].
- H2O + ITP → H+ + IMP + Diphosphate in the cytosol. Nucleoside triphosphate pyrophosphorylase (itp) (EC 3.6.1.8), encoded by rdgB [WP_006343643_1].
- H2O + IMP → Inosine + Phosphate in the cytosol. 5'-nucleotidase (IMP) (EC 3.1.3.5), encoded by surE [WP_006343196_1].
- ATP + Inosine → ADP + H+ + IMP in the cytosol. Insosine kinase (EC 2.7.1.73), no gene assigned.
- ATP + CMP ⇌ ADP + CDP in the cytosol. Cytidylate kinase (CMP) (EC 2.7.4.25), encoded by cmk [WP_006342849_1].
- ATP + CDP ⇌ ADP + CTP in the cytosol. Nucleoside-diphosphate kinase (ATP:CDP) (EC 2.7.4.6), encoded by ndk [WP_006342796_1].
- CTP + H2O → CMP + H+ + Diphosphate in the cytosol. Nucleoside triphosphate pyrophosphorylase (ctp) (EC 3.6.1.8), encoded by WP_013462644.1.
- CDP + Reduced thioredoxin → DCDP + H2O + Oxidized thioredoxin in the cytosol. Ribonucleoside-diphosphate reductase (CDP) (EC 1.17.4.1), encoded by trxA [WP_006342756_1] or (G5O_RS09025 [WP_006343439_1] and G5O_RS09030 [WP_006343440_1]).
- ATP + DCMP ⇌ ADP + DCDP in the cytosol. Cytidylate kinase (dCMP) (EC 2.7.4.25), encoded by cmk [WP_006342849_1].
- ATP + DCDP ⇌ ADP + DCTP in the cytosol. Nucleoside-diphosphate kinase (ATP:dCDP) (EC 2.7.4.6), encoded by ndk [WP_006342796_1].
- DCTP + H+ + H2O → DUTP + Ammonium in the cytosol. DCTP deaminase (EC 3.5.4.13), encoded by dcd [WP_006343078_1].
- DUTP + H2O → DUMP + H+ + Diphosphate in the cytosol. DUTP diphosphatase (EC 3.6.1.23), encoded by dut [WP_006343023_1].
- DUMP + H2O → Deoxyuridine + Phosphate in the cytosol. 5'-nucleotidase (dUMP) (EC 3.1.3.89), encoded by surE [WP_006343196_1].
- ATP + Deoxyuridine → ADP + DUMP + H+ in the cytosol. Deoxyuridine kinase (ATP:Deoxyuridine) (EC 2.7.1.21), no gene assigned.
- ATP + DUMP ⇌ ADP + DUDP in the cytosol. Uridylate kinase (dUMP) (EC 2.7.4.9), encoded by pyrH [WP_006342720_1] or cmk [WP_006342849_1] or tmk [WP_006343185_1].
- ATP + DUDP ⇌ ADP + DUTP in the cytosol. Nucleoside-diphosphate kinase (ATP:dUDP) (EC 2.7.4.6), encoded by ndk [WP_006342796_1].
- DCTP + H2O → DCMP + H+ + Diphosphate in the cytosol. Nucleoside triphosphate pyrophosphorylase (dctp) (EC 3.6.1.65), encoded by WP_013462644.1.
- DCMP + H2O → Deoxycytidine + Phosphate in the cytosol. 5'-nucleotidase (dCMP) (EC 3.1.3.89), encoded by surE [WP_006343196_1].
- GTP + H+ + H2O → Ammonium + XTP in the cytosol. GTP amine hydrolysis (spontaneous), spontaneous (no gene).
- H2O + XTP → H+ + Diphosphate + Xanthosine 5'-phosphate in the cytosol. Nucleoside triphosphate pyrophosphorylase (xtp) (EC 3.6.1.66), encoded by rdgB [WP_006343643_1].
- H2O + Xanthosine 5'-phosphate → Phosphate + Xanthosine in the cytosol. 5'-nucleotidase (XMP) (EC 3.1.3.5), encoded by surE [WP_006343196_1].
- ATP + GDP ⇌ ADP + GTP in the cytosol. Nucleoside-diphosphate kinase (ATP:GDP) (EC 2.7.4.6), encoded by ndk [WP_006342796_1].
- ATP + UDP ⇌ ADP + UTP in the cytosol. Nucleoside-diphosphate kinase (ATP:UDP) (EC 2.7.4.6), encoded by ndk [WP_006342796_1].
- H2O + UTP → H+ + Diphosphate + UMP in the cytosol. Nucleoside triphosphate pyrophosphorylase (utp) (EC 3.6.1.8), encoded by WP_013462644.1.
- ATP + UMP ⇌ ADP + UDP in the cytosol. UMP kinase (EC 2.7.4.4), encoded by pyrH [WP_006342720_1] or cmk [WP_006342849_1].
- ATP + H+ + Nicotinate D-ribonucleotide ⇌ Deamino-NAD+ + Diphosphate in the cytosol. Nicotinate-nucleotide adenylyltransferase (EC 2.7.7.18), no gene assigned.
- CMP + H2O → Cytidine + Phosphate in the cytosol. 5'-nucleotidase (CMP) (EC 3.1.3.91), encoded by surE [WP_006343196_1].
- AMP + H2O → Adenosine + Phosphate in the cytosol. 5'-nucleotidase (AMP) (EC 3.1.3.5), encoded by surE [WP_006343196_1].
- Adenosine + H+ + H2O → Inosine + Ammonium in the cytosol. Adenosine deaminase (EC 3.5.4.4), encoded by G5O_RS08000 [WP_006343242_1].
- Adenosine + ATP → ADP + AMP + H+ in the cytosol. Adenosine kinase (EC 2.7.1.74), encoded by G5O_RS07845 [WP_006343210_1].
- GTP + H2O → GMP + H+ + Diphosphate in the cytosol. Nucleoside triphosphate pyrophosphorylase (gtp) (EC 3.6.1.8), encoded by WP_013462644.1.
- ATP + GMP ⇌ ADP + GDP in the cytosol. Guanylate kinase (GMP:ATP) (EC 2.7.4.8), encoded by gmk [WP_006343319_1].
- GMP + H2O → Guanosine + Phosphate in the cytosol. 5'-nucleotidase (GMP) (EC 3.1.3.5), encoded by surE [WP_006343196_1].
- ATP + Guanosine → ADP + GMP + H+ in the cytosol. Guanosine kinase (EC 2.7.1.73), no gene assigned.
- ATP + H2O → AMP + H+ + Diphosphate in the cytosol. Nucleoside triphosphate pyrophosphorylase (atp) (EC 3.6.1.8), encoded by WP_013462644.1.
- ADP + Reduced thioredoxin → DADP + H2O + Oxidized thioredoxin in the cytosol. Ribonucleoside-diphosphate reductase (ADP) (EC 1.17.4.1), encoded by trxA [WP_006342756_1] or (G5O_RS09025 [WP_006343439_1] and G5O_RS09030 [WP_006343440_1]).
- ATP + DAMP ⇌ ADP + DADP in the cytosol. Deoxyadenylate kinase (EC 2.7.4.3), encoded by G5O_RS07845 [WP_006343210_1].
- ATP + DADP ⇌ ADP + DATP in the cytosol. Nucleoside-diphosphate kinase (ATP:dADP) (EC 2.7.4.6), encoded by ndk [WP_006342796_1].
- DATP + H2O → DAMP + H+ + Diphosphate in the cytosol. Nucleoside triphosphate pyrophosphorylase (datp) (EC 3.6.1.19), encoded by WP_013462644.1.
- DAMP + H2O → Deoxyadenosine + Phosphate in the cytosol. 5'-nucleotidase (dAMP) (EC 3.1.3.89), encoded by surE [WP_006343196_1].
- GDP + Reduced thioredoxin → DGDP + H2O + Oxidized thioredoxin in the cytosol. Ribonucleoside-diphosphate reductase (GDP) (EC 1.17.4.1), encoded by trxA [WP_006342756_1] or (G5O_RS09025 [WP_006343439_1] and G5O_RS09030 [WP_006343440_1]).
- ATP + DGMP ⇌ ADP + DGDP in the cytosol. Deoxyguanylate kinase (dGMP:ATP) (EC 2.7.4.8), encoded by gmk [WP_006343319_1].
- ATP + DGDP ⇌ ADP + DGTP in the cytosol. Nucleoside-diphosphate kinase (ATP:dGDP) (EC 2.7.4.6), encoded by ndk [WP_006342796_1].
- DGTP + H2O → DGMP + H+ + Diphosphate in the cytosol. Nucleoside triphosphate pyrophosphorylase (dgtp) (EC 3.6.1.19), encoded by WP_013462644.1.
- DGMP + H2O → Deoxyguanosine + Phosphate in the cytosol. 5'-nucleotidase (dGMP) (EC 3.1.3.89), encoded by surE [WP_006343196_1].
- Deoxyguanosine + Phosphate ⇌ 2-Deoxy-D-ribose 1-phosphate + Guanine in the cytosol. Purine-nucleoside phosphorylase (Deoxyguanosine) (EC 2.4.2.4), no gene assigned.
- Phosphate + Thymidine ⇌ 2-Deoxy-D-ribose 1-phosphate + Thymine in the cytosol. Thymidine phosphorylase (EC 2.4.2.4), no gene assigned.
- Guanine + 5-Phospho-alpha-D-ribose 1-diphosphate → GMP + Diphosphate in the cytosol. Guanine phosphoribosyltransferase (EC 2.4.2.8), no gene assigned.
- Reduced thioredoxin + UDP → DUDP + H2O + Oxidized thioredoxin in the cytosol. Ribonucleoside-diphosphate reductase (UDP) (EC 1.17.4.1), encoded by trxA [WP_006342756_1] or (G5O_RS09025 [WP_006343439_1] and G5O_RS09030 [WP_006343440_1]).
- ATP + DTMP ⇌ ADP + DTDP in the cytosol. DTMP kinase (EC 2.7.4.9), encoded by tmk [WP_006343185_1].
- ATP + DTDP ⇌ ADP + DTTP in the cytosol. Nucleoside-diphosphate kinase (ATP:dTDP) (EC 2.7.4.6), encoded by ndk [WP_006342796_1].
- DTTP + H2O → DTMP + H+ + Diphosphate in the cytosol. Nucleoside triphosphate pyrophosphorylase (dttp) (EC 3.6.1.19), encoded by WP_013462644.1.
- DTMP + H2O → Phosphate + Thymidine in the cytosol. 5'-nucleotidase (dTMP) (EC 3.1.3.89), encoded by surE [WP_006343196_1].
- ATP + Thymidine → ADP + DTMP + H+ in the cytosol. Thymidine kinase (ATP:thymidine) (EC 2.7.1.21), no gene assigned.

Genes: G5O_RS08000, G5O_RS07845, gmk, G5O_RS09495, cmk, dcd, tmk, dut, ndk, surE, WP_013462644.1, rdgB, trxA, G5O_RS09025, G5O_RS09030, pyrH